Lipoprotein biosynthesis (N-acyl transfer) in Microvirga aerophila

Class: Protein modification. Proteins placed by automatic annotation (unreviewed entries).

Member: apolipoprotein N-acyltransferase (EC 2.3.1.269). Genes: lnt (MAE02_18080, A0A512BQA5)
  N-terminal S-1,2-diacyl-sn-glyceryl-L-cysteinyl-[lipoprotein] + a glycerophospholipid = N-acyl-S-1,2-diacyl-sn-glyceryl-L-cysteinyl-[lipoprotein] + a 2-acyl-sn-glycero-3-phospholipid + H(+) [RHEA:48228]
